Coenzyme metabolism > coenzyme A biosynthesis > phosphopantothenoylcysteine synthetase
Brassica rapa, MapMan bin assignment (PLAZA 5.0)

Identifier: 7.4.3
Parent bin: Coenzyme metabolism > coenzyme A biosynthesis

Genes assigned to this bin (2):
- BraA02t04709Z
- BraA10t45381Z
